Organism: Linum usitatissimum
Source: PlantRegMap
Method: promoter motif matches that lie in conserved elements or pass the FunTFBS conservation filter

Targets with a functional binding site (FunTFBS) (9):
Lus10005266.g, Lus10005478.g, Lus10009185.g, Lus10009400.g, Lus10010904.g, Lus10022891.g, Lus10029730.g, Lus10039719.g, Lus10039720.g

Regulon: Lus10038670.g targets
